One subsystem of Minicystis-rosea (paromita98/RECONSTRUCTION-OF-GENOME-SCALE-METABOLIC-MODEL), a genome-scale metabolic model of Minicystis rosea: 3 reactions and 2 genes.

1. S-Adenosyl-L-methionine:3,5,7,3',4'-pentahydroxyfavone 3-O-methyltransferase, EC 2.1.1.76
   S-Adenosyl-L-methionine + Quercetin ⇌ S-Adenosyl-homocysteine + 3-O-Methylquercetin  (cytosol)
   Genes: NZ_CP016211_1_12487061_12486066 or NZ_CP016211_1_9961342_9960335
   KEGG R02157; MetaNetX MNXR107335

2. S-Adenosyl-L-methionine:5,7,3',4'-tetrahydroxyflavone 3'-O-methyltransferase, EC 2.1.1.42
   S-Adenosyl-L-methionine + Luteolin ⇌ H+ + S-Adenosyl-homocysteine + Chrysoeriol  (cytosol)
   KEGG R03587; MetaNetX MNXR108274

3. S-Adenosyl-L-methionine:kaempferol 3-O-methyltransferase, EC 2.1.1.76
   S-Adenosyl-L-methionine + Luteolin ⇌ H+ + S-Adenosyl-homocysteine + 3-Methoxyapigenin  (cytosol)
   Genes: NZ_CP016211_1_12487061_12486066 or NZ_CP016211_1_9961342_9960335

Subsystem: polymethylated quercetin biosynthesis